MapMan bin: Phytohormone action > gibberellin > modification and degradation
Species: Acer truncatum
Database: MapMan bin assignment (PLAZA 5.0)
Identifier: 11.6.3
Parent bin: Phytohormone action > gibberellin
Child terms with annotated genes: Phytohormone action > gibberellin > modification and degradation > gibberellin modification enzyme (ELA) (5); Phytohormone action > gibberellin > modification and degradation > SAM-dependent carboxyl methyltransferase (GAMT) (3); Phytohormone action > gibberellin > modification and degradation > gibberellin 2-oxidase (Ga2-Ox) (2)

Phytohormone action > gibberellin > modification and degradation > gibberellin modification enzyme (ELA) (5):
Atru.chr5.89 Atru.chr5.90 Atru.chr4.1603 Atru.chr1.3963 Atru.chr1.3969

Phytohormone action > gibberellin > modification and degradation > SAM-dependent carboxyl methyltransferase (GAMT) (3):
Atru.chr2.3554 Atru.chr3.2038 Atru.chr2.3535

Phytohormone action > gibberellin > modification and degradation > gibberellin 2-oxidase (Ga2-Ox) (2):
- Atru.chr10.1226
- Atru.chr4.3110
